Nucleotide Metabolism in Maribacter stanieri DSM 19891
Subsystem of EMBL GEMs Maribacter stanieri DSM 19891, a genome-scale metabolic model of Maribacter stanieri DSM 19891. It holds 3 reactions and 3 genes.
The model file names no subsystems; reactions are grouped by the subsystem or pathway that their identifiers have in BiGG, VMH, KEGG or MetaCyc, so a group may be only a fragment of its pathway.

reaction | equation | compartment | EC | gene rule | PMID
ADK2: Adenylate kinase (Inorganic triphosphate) | AMP + Inorganic triphosphate ⇌ ADP + Diphosphate | cytosol | 2.7.4.3 | BM296_RS06975 | -
CMPDAi: CMP deaminase | CMP + H+ + H2O → Ammonium + UMP | cytosol | 3.5.4.12 | BM296_RS04640 | -
CTPS1: CTP synthase  NH3 | ATP + Ammonium + UTP → ADP + CTP + 2 H+ + Phosphate | cytosol | 6.3.4.2 | BM296_RS18245 | -